L-threonine biosynthesis in Hydrogenobacter hydrogenophilus

Class: Amino-acid biosynthesis. Proteins placed by automatic annotation (unreviewed entries).

Sub-pathway: L-threonine from L-aspartate
Step 1 of 5: aspartate kinase (EC 2.7.2.4). Genes: SAMN06265353_1036 (A0A285NY04)
  L-aspartate + ATP = 4-phospho-L-aspartate + ADP [RHEA:23776]
Step 2 of 5: aspartate-semialdehyde dehydrogenase (EC 1.2.1.11). Genes: asd (SAMN06265353_0219, A0A285NPC2)
  L-aspartate 4-semialdehyde + phosphate + NADP(+) = 4-phospho-L-aspartate + NADPH + H(+) [RHEA:24284]
Step 3 of 5: homoserine dehydrogenase (EC 1.1.1.3). Genes: SAMN06265353_0314 (A0A285NQC3)
  L-homoserine + NADP(+) = L-aspartate 4-semialdehyde + NADPH + H(+) [RHEA:15761]
Step 4 of 5: homoserine kinase (EC 2.7.1.39). Genes: thrB (SAMN06265353_0898, A0A285NWL9)
  L-homoserine + ATP = O-phospho-L-homoserine + ADP + H(+) [RHEA:13985]
Step 5 of 5: threonine synthase (EC 4.2.3.1). Genes: SAMN06265353_0681 (A0A285NV02), SAMN06265353_1088 (A0A285NY64)
  O-phospho-L-homoserine + H2O = L-threonine + phosphate [RHEA:10840]
